A KEGG organism pathway
Organism: Dellaglioa kimchii (Prokaryotes > Bacteria > Bacilli > Dellaglioa)
Projected from a reference pathway through KEGG orthologs, so not all of it need apply to this organism.
Only part of this genome's gene assignments is listed here.

Genes:
dnaB (ACE83Q_06120): replicative DNA helicase [K02314; EC 5.6.2.3]
dnaG (ACE83Q_02120): DNA primase [K02316; EC 2.7.7.101]
polA (ACE83Q_03265): DNA polymerase I [K02335; EC 2.7.7.7]
dnaE (ACE83Q_02150): DNA polymerase III subunit alpha [K02337; EC 2.7.7.7]
dnaN (ACE83Q_06070): DNA polymerase III subunit beta [K02338; EC 2.7.7.7]
holB (ACE83Q_04345): DNA polymerase III subunit delta' [K02341; EC 2.7.7.7]
ACE83Q_00745: 3'-5' exonuclease [K02342; EC 2.7.7.7]
dnaX (ACE83Q_04375): DNA polymerase III subunit gamma/tau [K02343; EC 2.7.7.7]
ssb (ACE83Q_06100): single-strand DNA-binding protein [K03111]
ruvB (ACE83Q_03875): holliday junction DNA helicase RuvB [K03551; EC 5.6.2.4]
recA (ACE83Q_07345): recombination protein RecA [K03553]
recX (ACE83Q_00225): regulatory protein [K03565]
ACE83Q_01570: ATP-dependent RecD-like DNA helicase [K03581; EC 3.1.11.5]
recO (ACE83Q_02105): DNA repair protein RecO (recombination protein O) [K03584]
recF (ACE83Q_06080): DNA replication and repair protein RecF [K03629]
recN (ACE83Q_02840): DNA repair protein RecN (Recombination protein N) [K03631]
recG (ACE83Q_02740): ATP-dependent DNA helicase RecG [K03655; EC 5.6.2.4]
helD (ACE83Q_05020): ATP-dependent DNA helicase UvrD/PcrA/SRS2 [K03657; EC 5.6.2.4]
pcrA (ACE83Q_07410): ATP-dependent DNA helicase UvrD/PcrA/SRS2 [K03657; EC 5.6.2.4]
recU (ACE83Q_02550): recombination protein U [K03700]
priA (ACE83Q_02795): primosomal protein N' (replication factor Y) (superfamily II helicase) [K04066; EC 5.6.2.4]
recJ (ACE83Q_01795): single-stranded-DNA-specific exonuclease [K07462; EC 3.1.-.-]
dnaI (ACE83Q_03240): primosomal protein DnaI [K11144]
addA (ACE83Q_06825): ATP-dependent helicase/nuclease subunit A [K16898; EC 5.6.2.4, 3.1.-.-]

This pathway is Homologous recombination - Dellaglioa kimchii.
KEGG pathway dki03440
Class: Genetic Information Processing > Replication and repair
